Arginine biosynthesis in Pseudomonas aeruginosa PAO1

Genome GCF_000006765.1 (Gammaproteobacteria); 12 of 12 orthologous groups present.

- ArgA, N-acetylglutamate synthase (COG1246; EC 2.3.1.1): PA0367a (YP_008719732.1, 136 aa), PA5204 (NP_253891.1, 432 aa)
  L-glutamate + acetyl-CoA = N-acetyl-L-glutamate + CoA + H(+)
- ArgJ, Glutamate N-acetyltransferase (ornithine transacetylase) (COG1364; EC 2.3.1.1;EC 2.3.1.35): PA4402 (NP_253092.1, 405 aa)
  L-glutamate + acetyl-CoA = N-acetyl-L-glutamate + CoA + H(+); N(2)-acetyl-L-ornithine + L-glutamate = N-acetyl-L-glutamate + L-ornithine
- ArgB, N-acetylglutamate kinase (COG0548; EC 2.7.2.8): PA5204 (NP_253891.1, 432 aa), PA5323 (NP_254010.1, 301 aa)
  N-acetyl-L-glutamate + ATP = N-acetyl-L-glutamyl 5-phosphate + ADP
- ArgC, N-acetyl-gamma-glutamylphosphate reductase (COG0002; EC 1.2.1.38): PA0662 (NP_249353.1, 344 aa)
  N-acetyl-L-glutamate 5-semialdehyde + phosphate + NADP(+) = N-acetyl-L-glutamyl 5-phosphate + NADPH + H(+)
- ArgD, Acetylornithine aminotransferase (COG0160; EC 2.6.1.11): PA0266 (NP_248957.1, 426 aa), PA2413 (NP_251103.1, 469 aa)
  N(2)-acetyl-L-ornithine + 2-oxoglutarate = N-acetyl-L-glutamate 5-semialdehyde + L-glutamate
- ArgD, Acetylornithine aminotransferase (COG4992; EC 2.6.1.11;EC 2.6.1.17): PA0530 (NP_249221.1, 393 aa), PA0895 (NP_249586.1, 406 aa)
  N(2)-acetyl-L-ornithine + 2-oxoglutarate = N-acetyl-L-glutamate 5-semialdehyde + L-glutamate; N-succinyl-(2S,6S)-2,6-diaminopimelate + 2-oxoglutarate = (S)-2-succinylamino-6-oxoheptanedioate + L-glutamate
- ArgE, Acetylornithine deacetylase (COG0624; EC 3.5.1.16): PA0444 (NP_249135.1, 427 aa), PA1162 (NP_249853.1, 383 aa), PA2787 (NP_251477.1, 412 aa), PA5206 (NP_253893.1, 384 aa), PA5390 (NP_254077.1, 384 aa)
  N(2)-acetyl-L-ornithine + H2O = L-ornithine + acetate
- CarA, Carbamoylphosphate synthase small subunit (COG0505; EC 6.3.5.5): PA4758 (NP_253446.1, 378 aa)
  hydrogencarbonate + L-glutamine + 2 ATP + H2O = carbamoyl phosphate + L-glutamate + 2 ADP + phosphate + 2 H(+)
- CarB, Carbamoylphosphate synthase large subunit (COG0458; EC 6.3.5.5): PA4756 (NP_253444.1, 1073 aa)
  hydrogencarbonate + L-glutamine + 2 ATP + H2O = carbamoyl phosphate + L-glutamate + 2 ADP + phosphate + 2 H(+)
- ArgF, Ornithine carbamoyltransferase (COG0078; EC 2.1.3.3): PA3537 (NP_252227.1, 305 aa), PA5172 (NP_253859.1, 336 aa)
  carbamoyl phosphate + L-ornithine = L-citrulline + phosphate + H(+)
- ArgG, Argininosuccinate synthase (COG0137; EC 6.3.4.5): PA3525 (NP_252215.1, 405 aa)
  L-citrulline + L-aspartate + ATP = 2-(N(omega)-L-arginino)succinate + AMP + diphosphate + H(+)
- ArgH, Argininosuccinate lyase (COG0165; EC 4.3.2.1): PA5263 (NP_253950.1, 464 aa)
  2-(N(omega)-L-arginino)succinate = fumarate + L-arginine
